Phenylpropanoid biosynthesis in Ipomoea nil

Class: Aromatic compound metabolism. Proteins placed by automatic annotation (unreviewed entries).

Other members. Genes: In04 (A2PZD5)
